Tetrahydrofolate interconversion in Limnovirga soli

Class: One-carbon metabolism. Proteins placed by automatic annotation (unreviewed entries).

Member: glycine hydroxymethyltransferase (EC 2.1.2.1). Genes: glyA (GD597_01645, A0A8J8FFG2)
  (6R)-5,10-methylene-5,6,7,8-tetrahydrofolate + glycine + H2O = (6S)-5,6,7,8-tetrahydrofolate + L-serine [RHEA:15481]
Member: methylenetetrahydrofolate reductase (NADH) (EC 1.5.1.54); methylenetetrahydrofolate reductase [NAD(P)H] (EC 1.5.1.20). Genes: GD597_08035 (A0A8J8FEQ7)
  (6S)-5-methyl-5,6,7,8-tetrahydrofolate + NAD(+) = (6R)-5,10-methylene-5,6,7,8-tetrahydrofolate + NADH + H(+) [RHEA:19821]
Member: methylenetetrahydrofolate dehydrogenase (NADP(+)) (EC 1.5.1.5); methenyltetrahydrofolate cyclohydrolase (EC 3.5.4.9). Genes: folD (GD597_20600, A0A8J8JZ15)
  (6R)-5,10-methylene-5,6,7,8-tetrahydrofolate + NADP(+) = (6R)-5,10-methenyltetrahydrofolate + NADPH [RHEA:22812]
  (6R)-5,10-methenyltetrahydrofolate + H2O = (6R)-10-formyltetrahydrofolate + H(+) [RHEA:23700]
